Organism: Frigoriglobus tundricola PL17, genome GCF_013128195.2 (Planctomycetota); 4 of 7 orthologous groups of one pathway present.

- Dcd, dCTP deaminase (COG0717; EC 3.5.4.13): FTUN_RS06445 (WP_171470028.1, 185 aa), FTUN_RS27895 (WP_171473756.1, 196 aa)
- ThyA, Thymidylate synthase (COG0207; EC 2.1.1.45): FTUN_RS14200 (WP_171471373.1, 278 aa)
- ThyX, Thymidylate synthase, FAD-dependent (COG1351; EC 2.1.1.148): FTUN_RS16170 (WP_227254919.1, 272 aa)
- Tmk, Thymidylate kinase (COG0125; EC 2.7.4.9): FTUN_RS37495 (WP_171475420.1, 213 aa)
Not found in this genome: NrdD (COG1328), Dut (COG0756), Dut2 (COG4508)

Pathway or system: Thymidylate biosynthesis.
